Butanoate metabolism in Limosilactobacillus frumenti DSM 13145

Class: Lipid metabolism. Proteins placed by automatic annotation (unreviewed entries).

Other members. Genes: FD27_GL000856 (A0A0R1PAK2)
